MapMan bin: Cell cycle organisation > DNA replication > elongation > DNA polymerase delta complex > component POLD3
Species: Oryza brachyantha
Database: MapMan bin assignment (PLAZA 5.0)
Identifier: 13.2.3.2.3
Parent bin: Cell cycle organisation > DNA replication > elongation > DNA polymerase delta complex

Genes assigned to this bin (1):
- LOC102704757 (uncharacterized LOC102704757)
